Nanomaterial-induced inflammasome activation
Pan troglodytes pathway, WikiPathways WP3890
This pathway was inferred from Homo sapiens pathway WP3890.gpml (WP3890_r134328) with a 90.0% conversion rate.
Classified as: innate immune response pathway; xenobiotic metabolic pathway; nanomaterial response pathway; regulatory pathway; macrophage

This is a schematic diagram illustrating putative pathways for NAMP (nanomaterial-associated molecular patters)-induced NLRP3 inflammasome activation. Pathogen-associated molecular patterns (PAMPs) eg. lipopolysaccharides (LPS) are recognized by Toll-like receptors (TLRs) on the cell membrane, which leads to NF-κB activation and upregulation of pro-interleukin (IL)-1β and NLRP3 expression. High aspect radio nanomaterials (i.e. long multiwalled carbon nanotubes) are thought to trigger “frustrated phagocytosis” in macrophages, leading to NADPH oxidase (NOX1) activation, reactive oxygen species (ROS) generation and inflammasome activation. Smaller nanomaterials (i.e. short carbon nanotubes or silver nanoparticles of 28 nm), on the other hand, could be phagocytosed and once inside the cell induce lysosomal damage leading to release of cathepsins which cause mitochondrial damage and ROS production. In both cases, interaction of phagocytes with NAMPs induces an overproduction of ROS which results in assembly of NLRP3, ASC (apoptosis-associated speck-like protein containing a CARD), and pro-caspase-1 into the multimeric inflammasome complex, resulting in activation of caspase-1, and release of mature IL-1β, a key pro-inflammatory mediator.

How the pathway is wired (the order is not curated; it follows the arrows of the diagram):
1. Nanomaterial-associated molecular patterns stimulates NOX1
2. Nanomaterial-associated molecular patterns stimulates Lysosome
3. NOX1 -> ROS
4. ROS -> NLRP3:CASP1:PYCARD complex
5. Lysosome -> CTSB
6. Lysosome -> ROS
7. CTSB -> mitochondria
8. mitochondria -> ROS
9. PAMPs binds TLR4
10. TLR4 -> NFKB1
11. NFKB1 -> NLRP3:CASP1:PYCARD complex
12. NFKB1 drives transcription or translation of IL1B RNA [nucleus]
13. IL1B RNA [nucleus] -> IL1B
14. IL1B => IL1B (catalysed by CASP1)
15. Potassium => Potassium
16. Potassium -> NLRP3:CASP1:PYCARD complex
17. CASP1 -> CASP1

Members (8): IL1B, NLRP3, CTSB, NFKB1, TLR4, CASP1, PYCARD, NOX1

Compounds: ROS, Potassium

Diagram labels: Inflammasome; Nucleus
References:
- Farrera C et al. (2015) It takes two to tango: Understanding the interactions between engineered nanomaterials and the immune system. Eur J Pharm Biopharm. PMID 25770769
- Bhattacharya K et al. (2013) Mechanisms of carbon nanotube-induced toxicity: focus on pulmonary inflammation. Adv Drug Deliv Rev. PMID 23751779